Pancreatic cancer - Lemur catta (Ring-tailed lemur)
KEGG pathway lcat05212
Organism: Lemur catta (Ring-tailed lemur) (Eukaryotes > Animals > Mammals > Primates)
Genes are placed on KEGG's reference pathway by orthology. The organism may not use every step.
Class: Human Diseases > Cancer: specific types

Interactions and regulation (reference wiring, genes placed by orthology):
* Key: -> activation, -| inhibition, => induced expression, =| repressed expression, --- binding, -+- dissociation, ..> indirect effect, -/- lost interaction, ... state change.
* KRAS -> PIK3CB group (PIK3CB, PIK3CA, PIK3CD, PIK3R2, PIK3R1, 123634187 [PIK3R1_2_3]); BRAF/RAF1/ARAF; RALGDS
* BRAF/RAF1/ARAF -> MAP2K1 (phosphorylation)
* MAP2K1 -> MAPK1/MAPK3; MAPK9/MAPK10/MAPK8 (phosphorylation)
* RALGDS -> RALA/RALB
* RALA/RALB -> RALBP1; PLD2/PLD1
* PLD2/PLD1 -> Phosphatidate
* RALBP1 -| RAC1 group (RAC1, CDC42, RAC2, RAC3)
* Phosphatidylinositol-3,4,5-trisphosphate -> PIK3CB group; ARHGEF6; AKT2/AKT3/AKT1
* ARHGEF6 -> RAC1/RAC2/RAC3
* RAC1/RAC2/RAC3 -> NFKB1/RELA
* AKT2/AKT3/AKT1 -> CHUK/IKBKB/IKBKG (phosphorylation)
* AKT2/AKT3/AKT1 -| BAD; CASP9 (phosphorylation)
* BAD -| BCL2L1
* CHUK/IKBKB/IKBKG -> NFKB1/RELA
* TGFA -> EGFR
* EGFR --- ERBB2
* EGF -> EGFR
* the complex of ERBB2 + EGFR -> JAK1
* the complex of ERBB2 + EGFR ..> PIK3CB group
* PIK3CB group -> Phosphatidylinositol-3,4,5-trisphosphate
* AKT2/AKT3/AKT1 -> BCL2L1
* AKT2/AKT3/AKT1 ..> NFKB1/RELA
* AKT2/AKT3/AKT1 -> MTOR (phosphorylation)
* MTOR -> RPS6KB1/RPS6KB2
* NFKB1/RELA => VEGFA
* JAK1 -> STAT3; STAT1 (phosphorylation)
* STAT1 => VEGFA
* STAT3 => VEGFA
* 123645633 [CDKN2A] -+- CDK4/CDK6 (missing interaction)
* CDK4/CDK6 --- CCND1
* TP53 -/- CDKN1A; GADD45B/GADD45A/GADD45G; BAX; BAK1; DDB2; POLK
* the complex of CDK4/CDK6 + CCND1 phosphorylates RB1
* RB1 -+- E2F1/E2F2/E2F3
* TGFB1/TGFB2/TGFB3 -> the complex of TGFBR1 + TGFBR2
* the complex of TGFBR1 + TGFBR2 -> SMAD2/SMAD3 (phosphorylation)
* SMAD2/SMAD3 --- SMAD4
* TGFBR1 --- TGFBR2
* BRCA2 --- RAD51

Genes:
* PIK3CB (123629856): phosphatidylinositol 4,5-bisphosphate 3-kinase catalytic subunit beta isoform isoform X1 [K00922; EC 2.7.1.153]
* PIK3CA (123630278): phosphatidylinositol 4,5-bisphosphate 3-kinase catalytic subunit alpha isoform [K00922; EC 2.7.1.153]
* PIK3CD (123634506): phosphatidylinositol 4,5-bisphosphate 3-kinase catalytic subunit delta isoform [K00922; EC 2.7.1.153]
* PLD2 (123621237): phospholipase D2 isoform X1 [K01115; EC 3.1.4.4]
* PLD1 (123630263): phospholipase D1 isoform X1 [K01115; EC 3.1.4.4]
* CDK4 (123639589): cyclin-dependent kinase 4 [K02089; EC 2.7.11.22]
* CDK6 (123647595): cyclin-dependent kinase 6 isoform X1 [K02091; EC 2.7.11.22]
* BAD (123641429): bcl2-associated agonist of cell death isoform X1 [K02158]
* BAX (123623846): apoptosis regulator BAX isoform X1 [K02159]
* NFKB1 (123627206): nuclear factor NF-kappa-B p105 subunit isoform X1 [K02580]
* 123634187: phosphatidylinositol 3-kinase regulatory subunit gamma [K02649]
* PIK3R2 (123639706): phosphatidylinositol 3-kinase regulatory subunit beta [K02649]
* PIK3R1 (123648578): phosphatidylinositol 3-kinase regulatory subunit alpha isoform X1 [K02649]
* POLK (123648554): DNA polymerase kappa isoform X1 [K03511; EC 2.7.7.7]
* EGF (123627755): pro-epidermal growth factor isoform X1 [K04357]
* EGFR (123647442): epidermal growth factor receptor isoform X1 [K04361; EC 2.7.10.1]
* BRAF (123647642): serine/threonine-protein kinase B-raf isoform X1 [K04365; EC 2.7.11.1]
* RAF1 (123638125): RAF proto-oncogene serine/threonine-protein kinase isoform X1 [K04366; EC 2.7.11.1]
* MAP2K1 (123631625): dual specificity mitogen-activated protein kinase kinase 1 [K04368; EC 2.7.12.2]
* MAPK1 (123626228): mitogen-activated protein kinase 1 [K04371; EC 2.7.11.24]
* MAPK3 (123632778): mitogen-activated protein kinase 3 isoform X1 [K04371; EC 2.7.11.24]
* TGFBR2 (123627989): TGF-beta receptor type-2 isoform X1 [K04388; EC 2.7.11.30]
* RAC1 (123631548): ras-related C3 botulinum toxin substrate 1 [K04392]
* CDC42 (123635868): cell division control protein 42 homolog [K04393]
* CASP9 (123635958): caspase-9 isoform X1 [K04399; EC 3.4.22.62]
* GADD45B (123633177): growth arrest and DNA damage-inducible protein GADD45 beta isoform X1 [K04402]
* GADD45A (123635537): growth arrest and DNA damage-inducible protein GADD45 alpha [K04402]
* GADD45G (123645865): growth arrest and DNA damage-inducible protein GADD45 gamma [K04402]
* MAPK9 (123621799): mitogen-activated protein kinase 9 isoform X1 [K04440; EC 2.7.11.24]
* MAPK10 (123627295): mitogen-activated protein kinase 10 isoform X1 [K04440; EC 2.7.11.24]
* MAPK8 (123650465): mitogen-activated protein kinase 8 isoform X1 [K04440; EC 2.7.11.24]
* TP53 (123650900): cellular tumor antigen p53 [K04451]
* AKT2 (123624322): RAC-beta serine/threonine-protein kinase isoform X1 [K04456; EC 2.7.11.1]
* AKT3 (123627566): RAC-gamma serine/threonine-protein kinase isoform X1 [K04456; EC 2.7.11.1]
* AKT1 (123643797): RAC-alpha serine/threonine-protein kinase [K04456; EC 2.7.11.1]
* CHUK (123650134): inhibitor of nuclear factor kappa-B kinase subunit alpha isoform X1 [K04467; EC 2.7.11.10]
* RAD51 (123625974): DNA repair protein RAD51 homolog 1 [K04482]
* SMAD2 (123621890): mothers against decapentaplegic homolog 2 [K04500]
* SMAD4 (123621953): mothers against decapentaplegic homolog 4 isoform X1 [K04501]
* CCND1 (123642799): G1/S-specific cyclin-D1 isoform X1 [K04503]
* BCL2L1 (123622846): bcl-2-like protein 1 [K04570]
* TGFBR1 (123645745): TGF-beta receptor type-1 isoform X1 [K04674; EC 2.7.11.30]
* RPS6KB1 (123620401): ribosomal protein S6 kinase beta-1 isoform X1 [K04688; EC 2.7.11.1]
* RPS6KB2 (123642847): ribosomal protein S6 kinase beta-2 isoform X1 [K04688; EC 2.7.11.1]
* STAT3 (123620960): signal transducer and activator of transcription 3 isoform X1 [K04692]
* RELA (123641353): transcription factor p65 isoform X1 [K04735]
* ERBB2 (123620839): receptor tyrosine-protein kinase erbB-2 isoform X1 [K05083; EC 2.7.10.1]
* VEGFA (123631928): vascular endothelial growth factor A [K05448]
* ARHGEF6 (123628864): rho guanine nucleotide exchange factor 6 isoform X1 [K05729]
* RB1 (123649357): retinoblastoma-associated protein isoform X1 [K06618]
* E2F3 (123638325): transcription factor E2F3 isoform X1 [K06620]
* 123645633: cyclin-dependent kinase inhibitor 2A [K06621]
* CDKN1A (123632883): cyclin-dependent kinase inhibitor 1 [K06625]
* MTOR (123634479): serine/threonine-protein kinase mTOR [K07203; EC 2.7.11.1]
* IKBKB (123626609): inhibitor of nuclear factor kappa-B kinase subunit beta isoform X1 [K07209; EC 2.7.11.10]
* IKBKG (123628501): NF-kappa-B essential modulator isoform X1 [K07210]
* KRAS (123639921): GTPase KRas [K07827]
* RALA (123647769): ras-related protein Ral-A [K07834]
* RALB (123643581): ras-related protein Ral-B [K07835]
* RAC2 (123639294): ras-related C3 botulinum toxin substrate 2 isoform X1 [K07860]
* RAC3 (123650723): ras-related C3 botulinum toxin substrate 3 isoform X1 [K07861]
* RALGDS (123646555): ral guanine nucleotide dissociation stimulator isoform X1 [K08732]
* RALBP1 (123621506): ralA-binding protein 1 isoform X1 [K08773]
* TGFA (123637024): protransforming growth factor alpha isoform X1 [K08774]
* BRCA2 (123648995): breast cancer type 2 susceptibility protein [K08775]
* ARAF (123628637): serine/threonine-protein kinase A-Raf isoform X1 [K08845; EC 2.7.11.1]
* E2F2 (123634427): transcription factor E2F2 isoform X1 [K09389]
* DDB2 (123642672): DNA damage-binding protein 2 isoform X1 [K10140]
* JAK1 (123635562): tyrosine-protein kinase JAK1 [K11217; EC 2.7.10.2]
* STAT1 (123643619): signal transducer and activator of transcription 1-alpha/beta [K11220]
* TGFB1 (123624079): transforming growth factor beta-1 proprotein isoform X1 [K13375]
* TGFB2 (123626839): transforming growth factor beta-2 proprotein isoform X1 [K13376]
* TGFB3 (123646462): transforming growth factor beta-3 proprotein isoform X1 [K13377]
* BAK1 (123632819): bcl-2 homologous antagonist/killer [K14021]
* E2F1 (123622430): transcription factor E2F1 isoform X1 [K17454]
* SMAD3 (123631693): mothers against decapentaplegic homolog 3 isoform X1 [K23605]
